A KEGG organism pathway
Organism: Agromyces soli (Prokaryotes > Bacteria > Actinomycetota > Agromyces)
Projected from a reference pathway through KEGG orthologs, so not all of it need apply to this organism.

Reactions:
  Acrylamide => Acrylic acid. Acrylic acid + Ammonia <=> Acrylamide + H2O (R05551, EC 3.5.1.4). Catalysed by amidase: MTP13_16800, MTP13_07940.
  3-Vinylcatechol => 2-Hydroxy-6-oxoocta-2,4,7-trienoate. 3-Vinylcatechol + Oxygen <=> 2-Hydroxy-6-oxoocta-2,4,7-trienoate (R05404, EC 1.13.11.2). Catalysed by catechol 2,3-dioxygenase: MTP13_06755.
  2-Phenylacetamide => Phenylacetic acid. 2-Phenylacetamide + H2O <=> Phenylacetic acid + Ammonia (R02540, EC 3.5.1.4). Catalysed by amidase: MTP13_16800, MTP13_07940.

Name of this pathway: Styrene degradation - Agromyces soli
KEGG pathway asoi00643
Class: Metabolism > Xenobiotics biodegradation and metabolism
